A KEGG organism pathway
Organism: Papilio xuthus (Asian swallowtail) (Eukaryotes > Animals > Insects > Lepidoptera)
Projected from a reference pathway through KEGG orthologs, so not all of it need apply to this organism.

[Genes]
Roc1a (106123473): RING-box protein 1A [K03868; EC 2.3.2.32]
Cul4 (106124575): cullin-4A [K10609]
pic (106120147): DNA damage-binding protein 1 [K10610]
Xpc (106123371): DNA repair protein complementing XP-C cells homolog [K10838]
Rad23 (106128237): UV excision repair protein RAD23 homolog A [K10839]
106122758: caltractin-like [K10840]
106119131: DNA excision repair protein ERCC-6-like [K10841]
RpII215 (106124381): DNA-directed RNA polymerase II subunit rpb1 [K03006; EC 2.7.7.6]
106124657: uncharacterized protein LOC106124657 [K03006; EC 2.7.7.6]
RpII140 (106118184): DNA-directed RNA polymerase II subunit RPB2 [K03010; EC 2.7.7.6]
RpII33 (106119971): DNA-directed RNA polymerase II subunit RPB3 [K03011]
Polr2D (106115601): DNA-directed RNA polymerase II 16 kDa polypeptide [K03012]
Rpb5 (106114506): DNA-directed RNA polymerases I, II, and III subunit RPABC1 [K03013]
RpII18 (106116583): DNA-directed RNA polymerases I, II, and III subunit RPABC2 [K03014]
Rpb7 (106119906): LOW QUALITY PROTEIN: DNA-directed RNA polymerase II subunit 7 [K03015]
Rpb8 (106122787): uncharacterized protein LOC106122787 [K03016]
Rpb11 (106127057): DNA-directed RNA polymerase II subunit RPB11-a [K03008]
Polr2M (106127033): uncharacterized protein LOC106127033 [K21987]
Cdk7 (106119330): cyclin-dependent kinase 7 [K02202; EC 2.7.11.22, 2.7.11.23]
Mat1 (106118533): CDK-activating kinase assembly factor MAT1 [K10842]
CycH (106121918): cyclin-H [K06634]
106121204: DNA excision repair protein haywire-like isoform X1 [K10843; EC 5.6.2.4]
Xpd (106122616): TFIIH basal transcription factor complex helicase XPD subunit isoform X1 [K10844; EC 5.6.2.3]
Tfb1 (106116732): probable RNA polymerase II transcription factor B subunit 1-3 [K03141]
Ssl1 (106115621): general transcription factor IIH subunit 2 [K03142]
Tfb4 (106116192): general transcription factor IIH subunit 3 [K03143]
mrn (106114371): RNA polymerase II transcription factor B subunit 2 [K03144]
mus201 (106118192): DNA repair protein complementing XP-G cells [K10846]
Xpac (106124543): DNA repair protein complementing XP-A cells homolog [K10847]
RpA-70 (106116024): replication protein A 70 kDa DNA-binding subunit [K07466]
RPA2 (106115829): replication protein A 32 kDa subunit [K10739]
mei-9 (106126207): DNA repair endonuclease XPF [K10848; EC 3.1.-.-]
Ercc1 (106115666): DNA excision repair protein ERCC-1 [K10849]
PolD1 (106128439): DNA polymerase delta catalytic subunit [K02327; EC 2.7.7.7]
PolD2 (106121043): DNA polymerase delta small subunit [K02328]
106122480: DNA polymerase delta subunit 3-like [K03504]
DNApol-epsilon255 (106120243): DNA polymerase epsilon catalytic subunit A [K02324; EC 2.7.7.7]
DNApol-epsilon58 (106115284): DNA polymerase epsilon subunit 2 [K02325; EC 2.7.7.7]
Chrac-14 (106125777): DNA polymerase epsilon subunit 3 [K02326; EC 2.7.7.7]
PolE4 (106125364): DNA polymerase epsilon subunit 4 [K03506; EC 2.7.7.7]
Pcna (106125148): proliferating cell nuclear antigen [K04802]
Gnf1 (106114695): replication factor C subunit 1 isoform X1 [K10754]
106117251: replication factor C subunit 4 [K10755]
RfC4 (106120631): replication factor C subunit 2 [K10755]
106116052: replication factor C subunit 5 [K10756]
RfC38 (106121939): replication factor C subunit 3 [K10756]
DNAlig1 (106116122): DNA ligase 1 [K10747; EC 6.5.1.1, 6.5.1.6, 6.5.1.7]

Name of this pathway: Nucleotide excision repair - Papilio xuthus (Asian swallowtail)
KEGG pathway pxu03420
Class: Genetic Information Processing > Replication and repair

Nucleotide excision repair (NER) is a mechanism to recognize and repair bulky DNA damage caused by compounds, environmental carcinogens, and exposure to UV-light. In humans hereditary defects in the NER pathway are linked to at least three diseases: xeroderma pigmentosum (XP), Cockayne syndrome (CS), and trichothiodystrophy (TTD). The repair of damaged DNA involves at least 30 polypeptides within two different sub-pathways of NER known as transcription-coupled repair (TCR-NER) and global genome repair (GGR-NER). TCR refers to the expedited repair of lesions located in the actively transcribed strand of genes by RNA polymerase II (RNAP II). In GGR-NER the first step of damage recognition involves XPC-hHR23B complex together with XPE complex (in prokaryotes, uvrAB complex). The following steps of GGR-NER and TCR-NER are similar.

[Related pathways]
RNA polymerase; Ubiquitin mediated proteolysis
